Sulfur metabolism - Parasphingopyxis sp. CP4
KEGG pathway parp00920
Organism: Parasphingopyxis sp. CP4 (Prokaryotes > Bacteria > Alphaproteobacteria > Parasphingopyxis)
Projected from a reference pathway through KEGG orthologs, so not all of it need apply to this organism.
Class: Metabolism > Energy metabolism

Sulfur is an essential element for life and the metabolism of organic sulfur compounds plays an important role in the global sulfur cycle. Sulfur occurs in various oxidation states ranging from +6 in sulfate to -2 in sulfide (H2S). Sulfate reduction can occur in both an energy consuming assimilatory pathway and an energy producing dissimilatory pathway. The assimilatory pathway, which is found in a wide range of organisms, produces reduced sulfur compounds for the biosynthesis of S-containing amino acids and does not lead to direct excretion of sulfide. In the dissimilatory pathway, which is restricted to obligatory anaerobic bacterial and archaeal lineages, sulfate (or sulfur) is the terminal electron acceptor of the respiratory chain producing large quantities of inorganic sulfide. Both pathways start from the activation of sulfate by reaction with ATP to form adenylyl sulfate (APS). In the assimilatory pathway APS is converted to 3'-phosphoadenylyl sulfate (PAPS) and then reduced to sulfite, and sulfite is further reduced to sulfide by the assimilatory sulfite reductase. In the dissimilatory pathway APS is directly reduced to sulfite, and sulfite is further reduced to sulfide by the dissimilatory sulfite reductase. The capacity for oxidation of sulfur is quite widespread among bacteria and archaea, comprising phototrophs and chemolithoautotrophs. The SOX (sulfur-oxidation) system is a well-known sulfur oxidation pathway and is found in both photosynthetic and non-photosynthetic sulfur-oxidizing bacteria. Green sulfur bacteria and purple sulfur bacteria carry out anoxygenic photosynthesis with reduced sulfur compounds such as sulfide and elemental sulfur, as well as thiosulfate (in some species with the SOX system), as the electron donor for photoautotrophic growth. In some chemolithoautotrophic sulfur oxidizers (such as Thiobacillus denitrificans), it has been suggested that dissimilatory sulfur reduction enzymes operate in the reverse direction, forming a sulfur oxidation pathway from sulfite to APS and then to sulfate.

Cysteine biosynthesis, serine => cysteine (module M00021, complete in this genome)
1. L-Serine => O-Acetyl-L-serine. L-Serine + Acetyl-CoA <=> O-Acetyl-L-serine + CoA (R00586, EC 2.3.1.30). Catalysed by serine O-acetyltransferase: HFP51_06800.
2. O-Acetyl-L-serine + Hydrogen sulfide => L-Cysteine. O-Acetyl-L-serine + Hydrogen sulfide <=> L-Cysteine + Acetate (R00897, EC 2.5.1.47). Catalysed by cysteine synthase: cysK (HFP51_03730), HFP51_13220, HFP51_14560.

Assimilatory sulfate reduction, sulfate => H2S (module M00176, partly present)
1. Sulfate <=> Adenylyl sulfate. ATP + Sulfate <=> Diphosphate + Adenylyl sulfate (R00529, EC 2.7.7.4). Catalysed by bifunctional enzyme CysN/CysC: cysN (HFP51_06670); sulfate adenylyltransferase subunit 2: cysD (HFP51_06675).
2. Adenylyl sulfate => 3'-Phosphoadenylyl sulfate. ATP + Adenylyl sulfate <=> ADP + 3'-Phosphoadenylyl sulfate (R00509, EC 2.7.1.25). Catalysed by bifunctional enzyme CysN/CysC: cysN.
3. 3'-Phosphoadenylyl sulfate => Sulfite. Thioredoxin + 3'-Phosphoadenylyl sulfate <=> Thioredoxin disulfide + Sulfite + Adenosine 3',5'-bisphosphate (R02021, EC 1.8.4.8). Catalysed by phosphoadenosine phosphosulfate reductase: HFP51_01195, HFP51_03140, HFP51_12805.
4. Sulfite <=> Hydrogen sulfide. Hydrogen sulfide + 3 NADP+ + 3 H2O <=> Sulfite + 3 NADPH + 3 H+ (R00858, EC 1.8.1.2). Catalysed by sulfite reductase (NADPH) hemoprotein beta-component: HFP51_03150.

Further reactions
* 3-(Methylthio)propanoyl-CoA => 3-(Methylthio)acryloyl-CoA. 3-(Methylthio)propanoyl-CoA + Acceptor <=> 3-(Methylthio)acryloyl-CoA + Reduced acceptor (R11130, EC 1.3.99.41). Catalysed by 3-(methylsulfanyl)propanoyl-CoA dehydrogenase: HFP51_01720, HFP51_03715.
* 3'-Phosphoadenylyl sulfate => Adenylyl sulfate. 3'-Phosphoadenylyl sulfate + H2O <=> Adenylyl sulfate + Orthophosphate (R00508, EC 3.1.3.7). Catalysed by 3'(2'), 5'-bisphosphate nucleotidase: cysQ (HFP51_06485).
* O-Succinyl-L-homoserine + Hydrogen sulfide => Succinate + L-Homocysteine. O-Succinyl-L-homoserine + Hydrogen sulfide <=> L-Homocysteine + Succinate (R01288, EC 2.5.1.-). Catalysed by O-succinylhomoserine sulfhydrylase: HFP51_06325.
* Methanethiol => Dimethyl sulfide. S-Adenosyl-L-methionine + Methanethiol <=> S-Adenosyl-L-homocysteine + Dimethyl sulfide (R11546, EC 2.1.1.334). Catalysed by methanethiol S-methyltransferase: HFP51_10940.
* Thiosulfate => Sulfite. Thiosulfate + Cyanide ion <=> Sulfite + Thiocyanate (R01931, EC 2.8.1.1). Catalysed by thiosulfate/3-mercaptopyruvate sulfurtransferase: sseA (HFP51_00765).
* L-Homoserine => O-Succinyl-L-homoserine. Succinyl-CoA + L-Homoserine <=> CoA + O-Succinyl-L-homoserine (R01777, EC 2.3.1.46). Catalysed by homoserine O-acetyltransferase/O-succinyltransferase: HFP51_11075.

Compounds on the reference map, across all species
Acetate; Succinate; 3'-Phosphoadenylyl sulfate; Adenosine 3',5'-bisphosphate; Sulfate; L-Serine; L-Methionine; Acetaldehyde; Sulfur; Sulfite; L-Cysteine; L-Homocysteine; Propanoate; Adenylyl sulfate; Taurine; L-Homoserine; Hydrogen sulfide; Thiosulfate; Methanethiol; Acrylic acid; Dimethyl sulfide; Propenoyl-CoA; O-Acetyl-L-serine; 3-Hydroxypropanoate; O-Succinyl-L-homoserine; 4-Methylthio-2-oxobutanoic acid; Trithionate; Tetrathionate; S-Methyl-L-methionine; 2-(Methylthio)ethanesulfonate; S,S-Dimethyl-beta-propiothetin; 3-(Methylthio)propanoate; Dimethyl sulfone; Dimethyl sulfoxide; Methanesulfonic acid; Alkanesulfonate; S-Sulfanylglutathione; Polysulfide; 3-(Methylthio)propanoyl-CoA; 3-(Methylthio)acryloyl-CoA; (2R)-2-Hydroxy-4-(methylsulfanyl)butanoate; (2R)-4-(Dimethylsulfaniumyl)-2-hydroxybutanoate; Protein-trisulfide; 3-Aminopropyl(dimethyl)sulfanium; 3-Dimethylsulfoniopropionaldehyde

Modules complete in this genome
* Cysteine biosynthesis, serine => cysteine (M00021)

Related pathways
* Glycine, serine and threonine metabolism; Cysteine and methionine metabolism; Propanoate metabolism; Methane metabolism; Other carbon fixation pathways
